L-cysteine biosynthesis in Amycolatopsis pithecellobii

Class: Amino-acid biosynthesis. Proteins placed by automatic annotation (unreviewed entries).

Sub-pathway: L-cysteine from L-homocysteine and L-serine
Step 1 of 2: cystathionine beta-synthase (EC 4.2.1.22). Genes: GKO32_09665 (A0A6N7Z0K5)
  L-homocysteine + L-serine = L,L-cystathionine + H2O [RHEA:10112]
